A KEGG organism pathway
Organism: Harmonia axyridis (harlequin ladybird) (Eukaryotes > Animals > Insects > Coleoptera)
Projected from a reference pathway through KEGG orthologs, so not all of it need apply to this organism.
Only part of this genome's gene assignments is listed here.

## Interactions and regulation (reference wiring, genes placed by orthology)
  123679797 [FNG] activates and inhibits N.
  N activates dx.
  N is linked to Su(H) via Notch intracellular domain.
  Su(H) induces expression of 123677919 [HES1] and Hey.
  Su(H) binds Bx42.
  Delta activates N.
  Ser activates and inhibits N.
  Tace activates N.
  numb inhibits N.
  The complex of aph-1 + 123688834 [PSEN1] + 123675027 [PSENEN] + 123676921 [NCSTN] activates N.
  nej/123679162 [PCAF] activates Su(H).
  dsh inhibits N.
  123682982 [SPEN] inhibits Su(H).
  The complex of HDAC1 + CtBP inhibits Su(H).
  123677919 [HES1] inhibits Su(H).
  HDAC1 inhibits Su(H).
  The complex of HDAC1 + 123680531 [CIR] inhibits Su(H).
  123673863 [ATXN1] inhibits Su(H).

## Genes
  dsh (123675587): segment polarity protein dishevelled [K02353]
  N (123676036): Notch 1 [K02599]
  CtBP (123681272): C-terminal binding protein [K04496; EC 1.1.1.428]
  nej (123684713): E1A/CREB-binding protein [K04498; EC 2.3.1.48]
  123688834: presenilin 1 [K04505; EC 3.4.23.-]
  123679797: fringe [K05948; EC 2.4.1.222]
  Delta (123686096): delta [K06051]
  Ser (123670549): jagged-1 [K06052]
  Su(H) (123678827): recombining binding protein suppressor of hairless [K06053]
  123677919: hairy and enhancer of split 1 [K06054]
  numb (123680068): numb [K06057]
  dx (123683309): deltex [K06058; EC 2.3.2.27]
  Tace (123676786): ADAM 17-like protease [K06059; EC 3.4.24.86]
  123679162: histone acetyltransferase [K06062; EC 2.3.1.48]
  Bx42 (123678071): SNW domain-containing protein 1 [K06063]
  123680531: CBF1 interacting corepressor [K06066]
  HDAC1 (123673126): histone deacetylase 1/2 [K06067; EC 3.5.1.98]
  123675027: presenilin enhancer 2 [K06170]
  123676921: nicastrin [K06171]
  aph-1 (123678525): gamma-secretase subunit APH-1 [K06172]
  Hey (123685769): hairy and enhancer of split related with YRPW motif [K09091]
  123673863: ataxin-1 [K23616]
  123682982: Msx2-interacting protein [K25100]

The pathway described above: Notch signaling pathway - Harmonia axyridis (harlequin ladybird)
KEGG pathway haxr04330
Class: Environmental Information Processing > Signal transduction
